# Cysteine and methionine metabolism - Bombiscardovia nodaiensis
KEGG pathway bnk00270
Organism: Bombiscardovia nodaiensis (Prokaryotes > Bacteria > Actinomycetota > Bombiscardovia)
Projected from a reference pathway through KEGG orthologs, so not all of it need apply to this organism.
Only part of this genome's gene assignments is listed here.
Class: Metabolism > Amino acid metabolism

Cysteine and methionine are sulfur-containing amino acids. Cysteine is synthesized from serine through different pathways in different organism groups. In bacteria and plants, cysteine is converted from serine (via acetylserine) by transfer of hydrogen sulfide. In animals, methionine-derived homocysteine is used as sulfur source and its condensation product with serine (cystathionine) is converted to cysteine. Cysteine is metabolized to pyruvate in multiple routes. Methionine is an essential amino acid, which animals cannot synthesize. In bacteria and plants, methionine is synthesized from aspartate. S-Adenosylmethionine (SAM), synthesized from methionine and ATP, is a methyl group donor in many important transfer reactions including DNA methylation for regulation of gene expression. SAM may also be used to regenerate methionine in the methionine salvage pathway.

## Methionine degradation (module M00035, partly present)
Step 1: L-Methionine => S-Adenosyl-L-methionine. Orthophosphate + Diphosphate + S-Adenosyl-L-methionine <=> ATP + L-Methionine + H2O (R00177, EC 2.5.1.6). Catalysed by S-adenosylmethionine synthetase: metK (KIM372_06400).
Step 2: S-Adenosyl-L-methionine => S-Adenosyl-L-homocysteine. S-Adenosyl-L-methionine + DNA cytosine <=> S-Adenosyl-L-homocysteine + 5-Methylcytosine in DNA (R04858, EC 2.1.1.37). Catalysed by DNA (cytosine-5)-methyltransferase 1: KIM372_01230.
Step 3: S-Adenosyl-L-homocysteine => L-Homocysteine. S-Adenosyl-L-homocysteine + H2O <=> Adenosine + L-Homocysteine (R00192, EC 3.13.2.1). Catalysed by adenosylhomocysteinase: ahcY (KIM372_03970).
Step 4: L-Serine + L-Homocysteine => L-Cystathionine. Reaction R01290.

## Cysteine biosynthesis, methionine => cysteine (module M00609, partly present)
Step 1: L-Methionine => S-Adenosyl-L-methionine. Reaction R00177 (metK), as in step 1 of module M00035.
Step 2: S-Adenosyl-L-methionine => S-Adenosyl-L-homocysteine. Reaction R10404.
Step 3: S-Adenosyl-L-homocysteine => S-Ribosyl-L-homocysteine. S-Adenosyl-L-homocysteine + H2O <=> S-Ribosyl-L-homocysteine + Adenine (R00194, EC 3.2.2.9). Catalysed by adenosylhomocysteine nucleosidase: pfs (KIM372_02930), KIM372_03940.
Step 4: S-Ribosyl-L-homocysteine => L-Homocysteine. S-Ribosyl-L-homocysteine <=> (S)-4,5-Dihydroxypentane-2,3-dione + L-Homocysteine (R01291, EC 4.4.1.21). Catalysed by S-ribosylhomocysteine lyase: luxS (KIM372_05770).
Step 5: L-Homocysteine => L-Cystathionine. Reaction R10305.
Step 6: L-Cystathionine <=> L-Cysteine. Reaction R01001.

## Further reactions
  5'-Methylthioadenosine => 5-Methylthio-D-ribose. 5'-Methylthioadenosine + H2O <=> Adenine + 5-Methylthio-D-ribose (R01401, EC 3.2.2.9). Catalysed by adenosylhomocysteine nucleosidase: pfs, KIM372_03940.
  5'-Methylthioadenosine => S-Methyl-5-thio-D-ribose 1-phosphate. 5'-Methylthioadenosine + Orthophosphate <=> Adenine + S-Methyl-5-thio-D-ribose 1-phosphate (R01402, EC 2.4.2.28). Catalysed by purine-nucleoside/S-methyl-5'-thioadenosine phosphorylase / adenosine deaminase: KIM372_02870.
  L-Cystathionine => L-Homocysteine. L-Cystathionine + H2O <=> L-Homocysteine + Ammonia + Pyruvate (R01286, EC 4.4.1.13). Catalysed by cysteine-S-conjugate beta-lyase: cblA2 (KIM372_08410), KIM372_12470.
  L-Homocysteine => L-Methionine. 5-Methyltetrahydropteroyltri-L-glutamate + L-Homocysteine <=> Tetrahydropteroyltri-L-glutamate + L-Methionine (R04405, EC 2.1.1.14). Catalysed by 5-methyltetrahydropteroyltriglutamate--homocysteine methyltransferase: metE (KIM372_09950).
  2-Oxobutanoate <=> (S)-2-Aminobutanoate. (S)-2-Aminobutanoate + 2-Oxoglutarate <=> 2-Oxobutanoate + L-Glutamate (R10991, EC 2.6.1.42). Catalysed by branched-chain amino acid aminotransferase: ilvE (KIM372_10040).
  L-Cysteine <=> Pyruvate. L-Cysteine + H2O <=> Hydrogen sulfide + Pyruvate + Ammonia (R00782, EC 4.4.1.13). Catalysed by cysteine-S-conjugate beta-lyase: cblA2, KIM372_12470.
  Mercaptopyruvate => 3-Mercaptolactate. 3-Mercaptolactate + NAD+ <=> Mercaptopyruvate + NADH + H+ (R03104, EC 1.1.1.27). Catalysed by L-lactate dehydrogenase: ldh (KIM372_11920).
  L-Cysteine <=> D-Cysteine (R00903, EC 5.1.1.10). Catalysed by amino-acid racemase: KIM372_07270.
  L-Cystine => Thiocysteine. L-Cystine + H2O <=> Pyruvate + Ammonia + Thiocysteine (R02408, EC 4.4.1.13). Catalysed by cysteine-S-conjugate beta-lyase: cblA2, KIM372_12470.
  L-Serine => Dehydroalanine. L-Serine <=> Dehydroalanine + H2O (R00590, EC 4.3.1.17). Catalysed by L-serine dehydratase: sdhB (KIM372_04060), sdhA-1 (KIM372_04070).
